Organism: Homo sapiens

Predicted complexes listed under this subunit:
1. [this subunit], EEA1 [hu.MAP]
2. [this subunit], ADAR [hu.MAP3]
3. [this subunit], NUDCD2 [hu.MAP2]
4. [this subunit], TSLIG3A [hu.MAP3]
5. [this subunit], IL24, EEA1 [hu.MAP]
6. [this subunit], ADAR, ADARB1 [hu.MAP3]
7. GTPBP1, [this subunit], TSLIG3A, DUSP19 [hu.MAP3]

Subunit: DDX3Y